Organism: Thiohalomonas denitrificans. Proteins placed by automatic annotation (unreviewed entries).

Sub-pathway: FMN from riboflavin (ATP route)
Step 1 of 1: riboflavin kinase (EC 2.7.1.26); FAD synthase (EC 2.7.7.2). Genes: SAMN03097708_00551 (A0A1G5PPU8)
  riboflavin + ATP = FMN + ADP + H(+) [RHEA:14357]
  FMN + ATP + H(+) = FAD + diphosphate [RHEA:17237]

Pathway: FMN biosynthesis (cofactor biosynthesis) in Thiohalomonas denitrificans.
